Coenzyme metabolism > chlorophyll metabolism > chlorophyll biosynthesis > protochlorophyllide oxidoreductase (POR) activities > light-dependent POR chaperone (CPP1)
Vanilla planifolia, MapMan bin assignment (PLAZA 5.0)

Identifier: 7.13.1.4.2
Parent bin: Coenzyme metabolism > chlorophyll metabolism > chlorophyll biosynthesis > protochlorophyllide oxidoreductase (POR) activities

Genes assigned to this bin (2):
- HPP92_014462
- HPP92_019890
